Lelliottia_amnigena_S31_bc31_testmultiplegenomes (TheMEMOLab/SalmonMicrobialGenomeAtlas_SMGA): Purine catabolism
Organism: Lelliottia amnigena
12 reactions and 24 genes.

reaction | equation | compartment | EC | gene rule | PMID
5-Hydroxyisourate amidohydrolase | 5-Hydroxyisourate + Water <-> 5-Hydroxy-2-oxo-4-ureido-2,5-dihydro-1H-imidazole-5-carboxylate + proton | cytosol | - | Lelliottia_amnigena_S31_bc31__testmultiplegenomes.RAST.CDS.2046 | -
Adenosine Deaminase | Adenosine + Water + proton -> Inosine + Ammonium | cytosol | 3.5.4.4 | Lelliottia_amnigena_S31_bc31__testmultiplegenomes.RAST.CDS.3863 or Lelliottia_amnigena_S31_bc31__testmultiplegenomes.RAST.CDS.3864 | -
Purine-Nucleoside Phosphorylase (Inosine) | Inosine + hydrogenphosphate <-> Hypoxanthine + alpha-D-Ribose 1-phosphate | cytosol | 2.4.2.1, 2.4.2.15 | Lelliottia_amnigena_S31_bc31__testmultiplegenomes.RAST.CDS.4453 or Lelliottia_amnigena_S31_bc31__testmultiplegenomes.RAST.CDS.1177 | -
Purine-Nucleoside Phosphorylase (Deoxyinosine) | Deoxyinosine + hydrogenphosphate <-> 2-Deoxy-D-ribose 1-phosphate + Hypoxanthine | cytosol | 2.4.2.1, 2.4.2.4 | Lelliottia_amnigena_S31_bc31__testmultiplegenomes.RAST.CDS.1177 or Lelliottia_amnigena_S31_bc31__testmultiplegenomes.RAST.CDS.4453 | -
Purine-Nucleoside Phosphorylase (Deoxyadenosine) | 2-deoxyadenosine + hydrogenphosphate <-> 2-Deoxy-D-ribose 1-phosphate + Adenine | cytosol | 2.4.2.1 | Lelliottia_amnigena_S31_bc31__testmultiplegenomes.RAST.CDS.4453 or Lelliottia_amnigena_S31_bc31__testmultiplegenomes.RAST.CDS.1177 | -
Purine-Nucleoside Phosphorylase (Deoxyguanosine) | Deoxyguanosine + hydrogenphosphate <-> 2-Deoxy-D-ribose 1-phosphate + Guanine | cytosol | 2.4.2.1, 2.4.2.4 | Lelliottia_amnigena_S31_bc31__testmultiplegenomes.RAST.CDS.1177 or Lelliottia_amnigena_S31_bc31__testmultiplegenomes.RAST.CDS.4453 | -
Guanine Deaminase | Guanine + Water + proton -> Ammonium + Xanthine | cytosol | 3.5.4.3 | Lelliottia_amnigena_S31_bc31__testmultiplegenomes.RAST.CDS.2627 or Lelliottia_amnigena_S31_bc31__testmultiplegenomes.RAST.CDS.2629 or Lelliottia_amnigena_S31_bc31__testmultiplegenomes.RAST.CDS.2628 | -
Xanthine phosphoribosyltransferase, reversible | Diphosphate + Xanthosine 5-phosphate <-> 5-Phospho-alpha-D-ribose 1-diphosphate + Xanthine | cytosol | - | Lelliottia_amnigena_S31_bc31__testmultiplegenomes.RAST.CDS.745 | -
Purine-Nucleoside Phosphorylase (Guanosine) | Guanosine + hydrogenphosphate <-> Guanine + alpha-D-Ribose 1-phosphate | cytosol | 2.4.2.1, 2.4.2.15 | Lelliottia_amnigena_S31_bc31__testmultiplegenomes.RAST.CDS.4453 or Lelliottia_amnigena_S31_bc31__testmultiplegenomes.RAST.CDS.1177 | -
Ap5A hydrolase | P1,P5-Bis(5-adenosyl) pentaphosphate + Water -> ADP + ATP + 2 proton | cytosol | 3.6.1.61 | Lelliottia_amnigena_S31_bc31__testmultiplegenomes.RAST.CDS.1063 or Lelliottia_amnigena_S31_bc31__testmultiplegenomes.RAST.CDS.1062 | -
5-Nucleotidase (IMP) | Water + IMP -> Inosine + hydrogenphosphate | cytosol | 3.1.3.5, 3.1.3.99 | Lelliottia_amnigena_S31_bc31__testmultiplegenomes.RAST.CDS.3720 or (Lelliottia_amnigena_S31_bc31__testmultiplegenomes.RAST.CDS.5865 or Lelliottia_amnigena_S31_bc31__testmultiplegenomes.RAST.CDS.5864 or Lelliottia_amnigena_S31_bc31__testmultiplegenomes.RAST.CDS.454 or Lelliottia_amnigena_S31_bc31__testmultiplegenomes.RAST.CDS.5866 or Lelliottia_amnigena_S31_bc31__testmultiplegenomes.RAST.CDS.455 or Lelliottia_amnigena_S31_bc31__testmultiplegenomes.RAST.CDS.5863 or Lelliottia_amnigena_S31_bc31__testmultiplegenomes.RAST.CDS.458 or Lelliottia_amnigena_S31_bc31__testmultiplegenomes.RAST.CDS.456) or (Lelliottia_amnigena_S31_bc31__testmultiplegenomes.RAST.CDS.6750 or Lelliottia_amnigena_S31_bc31__testmultiplegenomes.RAST.CDS.3720 or Lelliottia_amnigena_S31_bc31__testmultiplegenomes.RAST.CDS.2459 or Lelliottia_amnigena_S31_bc31__testmultiplegenomes.RAST.CDS.2458) | -
Guanosine 5-Triphosphate Pyrophosphohydrolase | GTP + Water -> GMP + proton + Diphosphate | cytosol | - | Lelliottia_amnigena_S31_bc31__testmultiplegenomes.RAST.CDS.3690 | -